Murein Recycling in Runella slithyformis DSM 19594
Subsystem of EMBL GEMs Runella slithyformis DSM 19594, a genome-scale metabolic model of Runella slithyformis DSM 19594. It holds 27 reactions and 16 genes.
The model file names no subsystems; reactions are grouped by the subsystem or pathway that their identifiers have in BiGG, VMH, KEGG or MetaCyc, so a group may be only a fragment of its pathway.

reaction | equation | compartment | EC | gene rule | PMID
D-alanine-D-alanine dipeptidase | D-Alanyl-D-alanine + H2O -> 2 D-Alanine | cytosol | 3.4.13.22 | WP_013928107.1 | -
Murein D,D-endopeptidase (murein4px4px4p) (periplasm) | H2O + Three disacharide linked murein units (tetrapeptide crosslinked tetrapeptide (A2pm->D-ala) & tetrapeptide corsslinked tetrapeptide (A2pm->D-ala)) (middle of chain) -> Three disacharide linked murein units (tetrapeptide crosslinked tetrapeptide (A2pm->D-ala), one uncrosslinked tetrapaptide) (middle of chain) | periplasm | - | - | -
Murein lytic transglycosylase (murein4px4p4p) (periplasm) | Three disacharide linked murein units (tetrapeptide crosslinked tetrapeptide (A2pm->D-ala), one uncrosslinked tetrapaptide) (middle of chain) -> N-Acetyl-D-glucosamine(anhydrous)N-Acetylmuramyl-tetrapeptide + Two disacharide linked murein units, tetrapeptide corsslinked tetrapeptide (A2pm->D-ala) (middle of chain) | periplasm | - | WP_013928712.1 or WP_052308802.1 | -
N-Acetyl-D-glucosamine(anhydrous)N-Acetylmuramyl-tetrapeptide amidase (periplasm) | N-Acetyl-D-glucosamine(anhydrous)N-Acetylmuramyl-tetrapeptide + H2O -> L-alanine-D-glutamate-meso-2,6-diaminoheptanedioate-D-alanine + N-Acetyl-D-glucosamine(anhydrous)N-Acetylmuramic acid | periplasm | - | WP_013928746.1 | -
Tetrapeptide (LalaDgluMdapDala) transport via ABC system (periplasm) | ATP [cytosol] + H2O [cytosol] + L-alanine-D-glutamate-meso-2,6-diaminoheptanedioate-D-alanine [periplasm] -> L-alanine-D-glutamate-meso-2,6-diaminoheptanedioate-D-alanine [cytosol] + ADP [cytosol] + H+ [cytosol] + Phosphate [cytosol] | several | - | - | -
Tetrapeptide L,D-carboxypeptidase | L-alanine-D-glutamate-meso-2,6-diaminoheptanedioate-D-alanine + H2O -> L-alanine-D-glutamate-meso-2,6-diaminoheptanedioate + D-Alanine | cytosol | - | WP_013931059.1 or WP_013931122.1 | -
UDP-N-acetylmuramate:L-alanyl-gamma-D-glutamyl-meso-diaminopimelate ligase | L-alanine-D-glutamate-meso-2,6-diaminoheptanedioate + ATP + UDP-N-acetylmuramate -> ADP + H+ + Phosphate + UDP-N-acetylmuramoyl-L-alanyl-D-gamma-glutamyl-meso-2,6-diaminopimelate | cytosol | - | WP_013929419.1 | -
UDP-N-acetylmuramate:L-alanyl-gamma-D-glutamyl-meso-diaminopimelate-D-alanine ligase | L-alanine-D-glutamate-meso-2,6-diaminoheptanedioate-D-alanine + ATP + UDP-N-acetylmuramate -> ADP + H+ + Phosphate + UDP-N-acetylmuramoyl-L-alanyl-D-gamma-glutamyl-meso-2,6-diaminopimelate-D-alanine | cytosol | - | WP_013929419.1 | -
UDP-N-acetylmuramoyl-L-alanyl-D-gamma-glutamyl-meso-2,6-diaminopimelate-D-alanine L,D-carboxypeptidase | H2O + UDP-N-acetylmuramoyl-L-alanyl-D-gamma-glutamyl-meso-2,6-diaminopimelate-D-alanine -> D-Alanine + UDP-N-acetylmuramoyl-L-alanyl-D-gamma-glutamyl-meso-2,6-diaminopimelate | cytosol | - | WP_013931059.1 or WP_013931122.1 | -
GlcNAc-anhMurNAc tetrapeptide transport in via proton symport (periplasm) | N-Acetyl-D-glucosamine(anhydrous)N-Acetylmuramyl-tetrapeptide [periplasm] + H+ [periplasm] -> N-Acetyl-D-glucosamine(anhydrous)N-Acetylmuramyl-tetrapeptide [cytosol] + H+ [cytosol] | several | - | - | -
N-Acetyl-D-glucosamine(anhydrous)N-Acetylmuramyl-tetrapeptide amidase | N-Acetyl-D-glucosamine(anhydrous)N-Acetylmuramyl-tetrapeptide + H2O -> L-alanine-D-glutamate-meso-2,6-diaminoheptanedioate-D-alanine + N-Acetyl-D-glucosamine(anhydrous)N-Acetylmuramic acid | cytosol | - | WP_013928746.1 | -
N-Acetyl-D-glucosamine(anhydrous)N-Acetylmuramyl beta -1,4-N-acetylglucosaminidase | N-Acetyl-D-glucosamine(anhydrous)N-Acetylmuramic acid + H2O -> N-Acetyl-D-glucosamine + 1,6-anhydrous-N-Acetylmuramate | cytosol | - | - | -
N-acetylglucosamine kinase | N-Acetyl-D-glucosamine + ATP -> N-Acetyl-D-glucosamine 6-phosphate + ADP + H+ | cytosol | 2.7.1.59 | - | -
1,6-anhydrous-N-Acetylmuramate kinase | 1,6-anhydrous-N-Acetylmuramate + ATP + H2O -> N-acetylmuramate 6-phosphate + ADP + H+ | cytosol | - | WP_013931107.1 | -
N-Acetyl-D-glucosamine(anhydrous)N-Acetylmuramyl-tetrapeptide L,D-carboxypeptidase | N-Acetyl-D-glucosamine(anhydrous)N-Acetylmuramyl-tetrapeptide + H2O -> D-Alanine + N-Acetyl-D-glucosamine(anhydrous)N-Acetylmuramyl-tripeptide | cytosol | - | WP_013931059.1 or WP_013931122.1 | -
N-Acetyl-D-glucosamine(anhydrous)N-Acetylmuramyl-tripeptide amidase | N-Acetyl-D-glucosamine(anhydrous)N-Acetylmuramyl-tripeptide + H2O -> L-alanine-D-glutamate-meso-2,6-diaminoheptanedioate + N-Acetyl-D-glucosamine(anhydrous)N-Acetylmuramic acid | cytosol | - | WP_013928746.1 | -
N-Acetyl-D-glucosamine(anhydrous)N-Acetylmuramyl-tetrapeptide beta -1,4-N-acetylglucosaminidase | N-Acetyl-D-glucosamine(anhydrous)N-Acetylmuramyl-tetrapeptide + H2O -> N-Acetyl-D-glucosamine + 1,6-anhydrous-N-Acetylmuramyl-tetrapeptide | cytosol | - | - | -
Anhydrous-N-Acetylmuramyl-tetrapeptide amidase | 1,6-anhydrous-N-Acetylmuramyl-tetrapeptide + H2O -> L-alanine-D-glutamate-meso-2,6-diaminoheptanedioate-D-alanine + 1,6-anhydrous-N-Acetylmuramate | cytosol | - | WP_013928746.1 | -
Anhydrous-N-Acetylmuramyl-tetrapeptide L,D-carboxypeptidase | 1,6-anhydrous-N-Acetylmuramyl-tetrapeptide + H2O -> D-Alanine + 1,6-anhydrous-N-Acetylmuramyl-tripeptide | cytosol | - | WP_013931059.1 or WP_013931122.1 | -
Anhydrous-N-Acetylmuramyl-tripeptide amidase | 1,6-anhydrous-N-Acetylmuramyl-tripeptide + H2O -> L-alanine-D-glutamate-meso-2,6-diaminoheptanedioate + 1,6-anhydrous-N-Acetylmuramate | cytosol | - | WP_013928746.1 | -
Murein D,D-endopeptidase (murein4px4p) (periplasm) | H2O + Two disacharide linked murein units, tetrapeptide corsslinked tetrapeptide (A2pm->D-ala) (middle of chain) -> Two linked disacharide tetrapeptide murein units (uncrosslinked, middle of chain) | periplasm | - | - | -
Murein lytic transglycosylase (murein4p4p) (periplasm) | Two linked disacharide tetrapeptide murein units (uncrosslinked, middle of chain) -> 2 N-Acetyl-D-glucosamine(anhydrous)N-Acetylmuramyl-tetrapeptide | periplasm | - | WP_013928712.1 or WP_052308802.1 | -
Murein L,D-endopeptidase (murein3px3p) (periplasm) | H2O + Two disacharide linked murein units, tripeptide crosslinked tripeptide (A2pm->A2pm) (middle of chain) -> Two linked disacharide tripeptide murein units (uncrosslinked, middle of chain) | periplasm | - | WP_013921706.1 or WP_013925971.1 or WP_013930586.1 or WP_013930602.1 or WP_013930761.1 or WP_013930914.1 or WP_013931286.1 or WP_081469222.1 | -
Murein lytic transglycosylase (murein3p3p) (periplasm) | Two linked disacharide tripeptide murein units (uncrosslinked, middle of chain) -> 2 N-Acetyl-D-glucosamine(anhydrous)N-Acetylmuramyl-tripeptide | periplasm | - | WP_013928712.1 or WP_052308802.1 | -
GlcNAc-anhMurNAc tripeptide transport in via proton symport (periplasm) | N-Acetyl-D-glucosamine(anhydrous)N-Acetylmuramyl-tripeptide [periplasm] + H+ [periplasm] -> N-Acetyl-D-glucosamine(anhydrous)N-Acetylmuramyl-tripeptide [cytosol] + H+ [cytosol] | several | - | - | -
Murein L,D-endopeptidase (murein5px3p) (periplasm) | H2O + Two disacharide linked murein units, pentapeptide corsslinked tripeptide (A2pm->A2pm) (middle of chain) -> Two linked disacharide pentapeptide and tripeptide murein units (uncrosslinked, middle of chain) | periplasm | - | WP_013921706.1 or WP_013925971.1 or WP_013930586.1 or WP_013930602.1 or WP_013930761.1 or WP_013930914.1 or WP_013931286.1 or WP_081469222.1 | -
Murein lytic transglycosylase (murein4p3p) (periplasm) | Two linked disacharide tetrapeptide and tripeptide murein units (uncrosslinked, middle of chain) -> N-Acetyl-D-glucosamine(anhydrous)N-Acetylmuramyl-tripeptide + N-Acetyl-D-glucosamine(anhydrous)N-Acetylmuramyl-tetrapeptide | periplasm | - | WP_013928712.1 or WP_052308802.1 | -

Genes: WP_013931059.1, WP_013931122.1, WP_013928746.1, WP_013928107.1, WP_013931107.1, WP_013921706.1, WP_013925971.1, WP_013930586.1, WP_013930602.1, WP_013930761.1, WP_013930914.1, WP_013931286.1, WP_081469222.1, WP_013928712.1, WP_052308802.1, WP_013929419.1